External stimuli response > temperature > sensing and signalling > temperature sensor protein (CNGC2)
Solanum lycopersicum, MapMan bin assignment (PLAZA 5.0)

Identifier: 26.4.1.1
Parent bin: External stimuli response > temperature > sensing and signalling

Genes assigned to this bin (1):
- LOC101266887 (cyclic nucleotide-gated ion channel 2)
